Pathway: RNA polymerase - Pukyongia salina
KEGG pathway aue03020
Organism: Pukyongia salina (Prokaryotes > Bacteria > Bacteroidota > Pukyongia)
Derived from the reference map by orthology, which does not show that the pathway is active here.
Only part of this genome's gene assignments is listed here.
Class: Genetic Information Processing > Transcription

Genes
- C5O00_02265: DNA-directed RNA polymerase subunit alpha [K03040; EC 2.7.7.6]
- rpoB (C5O00_01405): DNA-directed RNA polymerase subunit beta [K03043; EC 2.7.7.6]
- rpoC (C5O00_01400): DNA-directed RNA polymerase subunit beta' [K03046; EC 2.7.7.6]
